A KEGG organism pathway
Organism: Corynebacterium deserti (Prokaryotes > Bacteria > Actinomycetota > Corynebacterium)
The steps and any description are KEGG's general ones. This genome's genes are matched to them by orthology.

## Reaction sequence 1
1. Pyruvate => (S)-2-Acetolactate. (S)-2-Acetolactate + CO2 <=> 2 Pyruvate (R00226, EC 2.2.1.6). Catalysed by acetolactate synthase I/II/III large subunit: ilvB (CDES_06165); acetolactate synthase I/III small subunit: ilvH (CDES_06170).
2. (S)-2-Acetolactate <=> 3-Hydroxy-3-methyl-2-oxobutanoic acid (R05071, EC 1.1.1.86). Catalysed by ketol-acid reductoisomerase: ilvC (CDES_06175).
3. 3-Hydroxy-3-methyl-2-oxobutanoic acid <=> (R)-2,3-Dihydroxy-3-methylbutanoate. (R)-2,3-Dihydroxy-3-methylbutanoate + NADP+ <=> 3-Hydroxy-3-methyl-2-oxobutanoic acid + NADPH + H+ (R04440, EC 1.1.1.86). Catalysed by ketol-acid reductoisomerase: ilvC.
Alternative to steps 2-3: (S)-2-Acetolactate => (R)-2,3-Dihydroxy-3-methylbutanoate. (R)-2,3-Dihydroxy-3-methylbutanoate + NADP+ <=> (S)-2-Acetolactate + NADPH + H+ (R04439, EC 1.1.1.86). Catalysed by ketol-acid reductoisomerase: ilvC.
4. (R)-2,3-Dihydroxy-3-methylbutanoate => 3-Methyl-2-oxobutanoic acid. (R)-2,3-Dihydroxy-3-methylbutanoate <=> 3-Methyl-2-oxobutanoic acid + H2O (R04441, EC 4.2.1.9). Catalysed by dihydroxy-acid dehydratase: ilvD (CDES_06150).
5. 3-Methyl-2-oxobutanoic acid => L-Valine. L-Valine + 2-Oxoglutarate <=> 3-Methyl-2-oxobutanoic acid + L-Glutamate (R01214, EC 2.6.1.42). Catalysed by branched-chain amino acid aminotransferase: ilvE (CDES_09990).
6. New starting compound: 2-Oxobutanoate => (S)-2-Aceto-2-hydroxybutanoate. Pyruvate + 2-Oxobutanoate <=> (S)-2-Aceto-2-hydroxybutanoate + CO2 (R08648, EC 2.2.1.6). Catalysed by acetolactate synthase I/II/III large subunit: ilvB; acetolactate synthase I/III small subunit: ilvH.
7. (S)-2-Aceto-2-hydroxybutanoate <=> (R)-3-Hydroxy-3-methyl-2-oxopentanoate (R05069, EC 1.1.1.86). Catalysed by ketol-acid reductoisomerase: ilvC.
8. (R)-3-Hydroxy-3-methyl-2-oxopentanoate <=> (R)-2,3-Dihydroxy-3-methylpentanoate. (R)-2,3-Dihydroxy-3-methylpentanoate + NADP+ <=> (R)-3-Hydroxy-3-methyl-2-oxopentanoate + NADPH + H+ (R05068, EC 1.1.1.86). Catalysed by ketol-acid reductoisomerase: ilvC.
9. (R)-2,3-Dihydroxy-3-methylpentanoate => (S)-3-Methyl-2-oxopentanoic acid. (R)-2,3-Dihydroxy-3-methylpentanoate <=> (S)-3-Methyl-2-oxopentanoic acid + H2O (R05070, EC 4.2.1.9). Catalysed by dihydroxy-acid dehydratase: ilvD.
10. (S)-3-Methyl-2-oxopentanoic acid => L-Isoleucine. L-Isoleucine + 2-Oxoglutarate <=> (S)-3-Methyl-2-oxopentanoic acid + L-Glutamate (R02199, EC 2.6.1.42). Catalysed by branched-chain amino acid aminotransferase: ilvE.

## Reaction sequence 2
1. 3-Methyl-2-oxobutanoic acid + Acetyl-CoA => alpha-Isopropylmalate. alpha-Isopropylmalate + CoA <=> Acetyl-CoA + 3-Methyl-2-oxobutanoic acid + H2O (R01213, EC 2.3.3.13). Catalysed by 2-isopropylmalate synthase: leuA (CDES_01355).
2. alpha-Isopropylmalate <=> (2R,3S)-3-Isopropylmalate. alpha-Isopropylmalate <=> 2-Isopropylmaleate + H2O (R03968, EC 4.2.1.33). Catalysed by 3-isopropylmalate/(R)-2-methylmalate dehydratase large subunit: leuC (CDES_06365); 3-isopropylmalate/(R)-2-methylmalate dehydratase small subunit: leuD (CDES_06370). Then: (2R,3S)-3-Isopropylmalate <=> 2-Isopropylmaleate + H2O (R04001, EC 4.2.1.33). Catalysed by 3-isopropylmalate/(R)-2-methylmalate dehydratase large subunit: leuC; 3-isopropylmalate/(R)-2-methylmalate dehydratase small subunit: leuD.
3. (2R,3S)-3-Isopropylmalate => 4-Methyl-2-oxopentanoate. (2R,3S)-3-Isopropylmalate + NAD+ <=> (2S)-2-Isopropyl-3-oxosuccinate + NADH + H+ (R04426, EC 1.1.1.85). Catalysed by 3-isopropylmalate dehydrogenase: leuB (CDES_06205). Then: 4-Methyl-2-oxopentanoate + CO2 <=> (2S)-2-Isopropyl-3-oxosuccinate (R01652). Non-enzymatic.

## Reaction sequence 3 (genes listed for only part of it)
1. Pyruvate => (R)-2-Methylmalate. Reaction R07399. No gene is listed for this step.
2. (R)-2-Methylmalate => 2-Methylmaleate. (R)-2-Methylmalate <=> 2-Methylmaleate + H2O (R03896, EC 4.2.1.35). Catalysed by 3-isopropylmalate/(R)-2-methylmalate dehydratase large subunit: leuC; 3-isopropylmalate/(R)-2-methylmalate dehydratase small subunit: leuD.
3. 2-Methylmaleate => D-erythro-3-Methylmalate. 2-Methylmaleate + H2O <=> D-erythro-3-Methylmalate (R03898, EC 4.2.1.35). Catalysed by 3-isopropylmalate/(R)-2-methylmalate dehydratase large subunit: leuC; 3-isopropylmalate/(R)-2-methylmalate dehydratase small subunit: leuD.
4. D-erythro-3-Methylmalate => 2-Oxobutanoate. 2-Oxobutanoate + CO2 + NADH + H+ <=> D-erythro-3-Methylmalate + NAD+ (R00994, EC 1.1.1.85). Catalysed by 3-isopropylmalate dehydrogenase: leuB.

## Further reactions
L-Threonine => 2-Oxobutanoate. L-Threonine <=> 2-Oxobutanoate + Ammonia (R00996, EC 4.3.1.19). Catalysed by threonine dehydratase: ilvA (CDES_09595).
3-Methyl-2-oxobutanoic acid <=> L-Valine. L-Valine + Pyruvate <=> 3-Methyl-2-oxobutanoic acid + L-Alanine (R01215, EC 2.6.1.66). Catalysed by alanine-synthesizing transaminase: aspC (CDES_12775).
L-Leucine <=> 4-Methyl-2-oxopentanoate. L-Leucine + 2-Oxoglutarate <=> 4-Methyl-2-oxopentanoate + L-Glutamate (R01090, EC 2.6.1.42). Catalysed by branched-chain amino acid aminotransferase: ilvE.

Name of this pathway: Valine, leucine and isoleucine biosynthesis - Corynebacterium deserti
KEGG pathway cdx00290
Class: Metabolism > Amino acid metabolism

## Modules complete in this genome
Valine/isoleucine biosynthesis, pyruvate => valine / 2-oxobutanoate => isoleucine (M00019)
Isoleucine biosynthesis, threonine => 2-oxobutanoate => isoleucine (M00570)
Leucine biosynthesis, 2-oxoisovalerate => 2-oxoisocaproate (M00432)
